# Streptococcus dysgalactiae subsp. equisimilis NCTC11554

Carbohydrate-active enzymes of this genome, by CAZy family (locus or protein name [GenBank protein]).
Taxonomy ID: 119602
Lineage: cellular organisms; Bacteria; Bacillati; Bacillota; Bacilli; Lactobacillales; Streptococcaceae; Streptococcus; Streptococcus dysgalactiae group; Streptococcus dysgalactiae
Glycoside Hydrolases (GH) in 35 proteins; GlycosylTransferases (GT) in 18 proteins; Polysaccharide Lyases (PL) in 3 proteins; Carbohydrate Esterases (CE) in 2 proteins; Carbohydrate-Binding Modules (CBM) in 8 proteins

GH1 (3): NCTC11554_00677 (Bgla_1) [VTT14250.1]; NCTC11554_01739 (GmuD) [VTT15259.1]; NCTC11554_01486 (Bgla_2) [VTT15009.1]
GH2 (2): NCTC11554_01552 (UidA) [VTT15075.1]; NCTC11554_01729 (LacZ) [VTT15249.1]
GH3 (1): NCTC11554_01545 (Nag3) [VTT15068.1]
GH13 (6): NCTC11554_00364 (Amye_2) [VTT13947.1]; NCTC11554_01965 (TvaI) [VTT15470.1]; NCTC11554_02223 (DexS) [VTT15724.1]; NCTC11554_00641 (AmyS) [VTT14215.1]; NCTC11554_00267 (DexB) [VTT13858.1]; NCTC11554_00363 (Amye_1) (fragment) [VTT13946.1]
GH23 (1): NCTC11554_01095 [VTT14658.1]
GH25 (1): NCTC11554_00745 [VTT14317.1]
GH32 (1): NCTC11554_01938 (ScrB) [VTT15443.1]
GH35 (1): NCTC11554_00817 (BgA) [VTT14388.1]
GH38 (1): NCTC11554_01743 (MngB) [VTT15263.1]
GH73 (3): NCTC11554_00952 (AlyS) [VTT14518.1]; NCTC11554_00951 (Mur1-1) [VTT14517.1]; NCTC11554_01898 (LytG) [VTT15403.1]
GH77 (1): NCTC11554_01459 (MalQ) [VTT14982.1]
GH84 (1): NCTC11554_01740 (HyL) [VTT15260.1]
GH88 (1): NCTC11554_00781 (UgL) [VTT14352.1]
GH92 (1): NCTC11554_01737 [VTT15257.1]
GH125 (1): NCTC11554_01742 [VTT15262.1]
GH170 (1): NCTC11554_01485 [VTT15008.1]
GHnc (5): NCTC11554_02142 [VTT15645.1]; NCTC11554_02301 (IsaA) [VTT15802.1]; NCTC11554_01931 (Isp2) [VTT15436.1]; NCTC11554_01117 [VTT14680.1]; NCTC11554_00708 [VTT14281.1]
GT2 (5): NCTC11554_00634 (YfdH) [VTT14208.1]; NCTC11554_00896 (ArnC) [VTT14465.1]; NCTC11554_00888 (RgpbC) [VTT14457.1]; NCTC11554_00893 [VTT14462.1]; NCTC11554_00758 (IcaA) [VTT14330.1]
GT4 (3): NCTC11554_00642 [VTT14216.1]; NCTC11554_00887 (RgpaC) [VTT14456.1]; NCTC11554_00643 (MgtA) [VTT14217.1]
GT5 (1): NCTC11554_00857 (GlgA) [VTT14426.1]
GT28 (1): NCTC11554_01656 (MurG) [VTT15177.1]
GT35 (1): NCTC11554_01458 (GlgP) [VTT14981.1]
GT51 (3): NCTC11554_00169 (PbpD) [VTT13764.1]; NCTC11554_01800 (Pbp1A) [VTT15308.1]; NCTC11554_02125 (Pbp2) [VTT15629.1]
GT119 (2): NCTC11554_00752 (Ftsw_2) [VTT14324.1]; NCTC11554_00833 (Ftsw_3) [VTT14403.1]
GTnc (2): NCTC11554_00895 [VTT14464.1]; NCTC11554_00892 [VTT14461.1]
PL12 (1): NCTC11554_00777 [VTT14348.1]
PLnc (1): NCTC11554_02150 [VTT15653.1]
CE4 (1): NCTC11554_01565 (XynD) [VTT15088.1]
CE9 (1): NCTC11554_01834 (NagA) [VTT15341.1]
CBM34+GH13 (1): NCTC11554_01469 (AmyB) [VTT14992.1]
CBM41+CBM41+CBM48+GH13 (1): NCTC11554_00268 (Pula_1) [VTT13859.1]
CBM41+CBM48+GH13 (1): NCTC11554_00853 (Pula_2) [VTT14422.1]
CBM48+GH13 (1): NCTC11554_00854 (GlgB) [VTT14423.1]
CBM50 (1): NCTC11554_00588 [VTT14162.1]
CBM70+PL8 (1): NCTC11554_00787 (HylB) [VTT14358.1]